Folate biosynthesis - Corynebacterium auris
KEGG pathway caui00790
Organism: Corynebacterium auris (Prokaryotes > Bacteria > Actinomycetota > Corynebacterium)
Projected from a reference pathway through KEGG orthologs, so not all of it need apply to this organism.
Only part of this genome's gene assignments is listed here.
Class: Metabolism > Metabolism of cofactors and vitamins

Tetrahydrofolate biosynthesis, GTP => THF (module M00126, complete in this genome)
Step 1: GTP => Formamidopyrimidine nucleoside triphosphate. GTP + H2O <=> Formamidopyrimidine nucleoside triphosphate (R00428, EC 3.5.4.16). Catalysed by GTP cyclohydrolase IA: folE (CAURIS_09680).
Step 2: Formamidopyrimidine nucleoside triphosphate => 2,5-Diaminopyrimidine nucleoside triphosphate. Formamidopyrimidine nucleoside triphosphate + H2O <=> 2,5-Diaminopyrimidine nucleoside triphosphate + Formate (R05046, EC 3.5.4.16). Catalysed by GTP cyclohydrolase IA: folE.
Step 3: 2,5-Diaminopyrimidine nucleoside triphosphate <=> 2,5-Diamino-6-(5'-triphosphoryl-3',4'-trihydroxy-2'-oxopentyl)-amino-4-oxopyrimidine (R05048, EC 3.5.4.16). Catalysed by GTP cyclohydrolase IA: folE.
Step 4: 2,5-Diamino-6-(5'-triphosphoryl-3',4'-trihydroxy-2'-oxopentyl)-amino-4-oxopyrimidine => 7,8-Dihydroneopterin 3'-triphosphate. 7,8-Dihydroneopterin 3'-triphosphate + H2O <=> 2,5-Diamino-6-(5'-triphosphoryl-3',4'-trihydroxy-2'-oxopentyl)-amino-4-oxopyrimidine (R04639, EC 3.5.4.16). Catalysed by GTP cyclohydrolase IA: folE.
Step 5: 7,8-Dihydroneopterin 3'-triphosphate => Dihydroneopterin phosphate. Reaction R04638.
Step 6: Dihydroneopterin phosphate => 7,8-Dihydroneopterin. Reaction R04621.
* Alternative to steps 5-6: 7,8-Dihydroneopterin 3'-triphosphate => 7,8-Dihydroneopterin. 7,8-Dihydroneopterin 3'-triphosphate + 3 H2O <=> 7,8-Dihydroneopterin + 3 Orthophosphate (R04620, EC 3.1.3.1). Catalysed by alkaline phosphatase D: pld (CAURIS_08545).
Step 7: 7,8-Dihydroneopterin => 6-(Hydroxymethyl)-7,8-dihydropterin. 7,8-Dihydroneopterin <=> Glycolaldehyde + 6-(Hydroxymethyl)-7,8-dihydropterin (R03504, EC 4.1.2.25). Catalysed by 7,8-dihydroneopterin aldolase/epimerase/oxygenase: folB (CAURIS_09670).
Step 8: 6-(Hydroxymethyl)-7,8-dihydropterin => 6-Hydroxymethyl-7,8-dihydropterin diphosphate. ATP + 6-(Hydroxymethyl)-7,8-dihydropterin <=> AMP + 6-Hydroxymethyl-7,8-dihydropterin diphosphate (R03503, EC 2.7.6.3). Catalysed by 2-amino-4-hydroxy-6-hydroxymethyldihydropteridine diphosphokinase: sulD (CAURIS_09665).
Step 9: From the product of step 7: 6-(Hydroxymethyl)-7,8-dihydropterin => Dihydropteroate. 6-(Hydroxymethyl)-7,8-dihydropterin + 4-Aminobenzoate <=> Dihydropteroate + H2O (R03066, EC 2.5.1.15). Catalysed by dihydropteroate synthase: folP2 (CAURIS_09675).
Step 10: From the product of step 8: 6-Hydroxymethyl-7,8-dihydropterin diphosphate => Dihydropteroate. 6-Hydroxymethyl-7,8-dihydropterin diphosphate + 4-Aminobenzoate <=> Diphosphate + Dihydropteroate (R03067, EC 2.5.1.15). Catalysed by dihydropteroate synthase: folP2.
Step 11: Dihydropteroate => Dihydrofolate. ATP + Dihydropteroate + L-Glutamate <=> ADP + Orthophosphate + Dihydrofolate (R02237, EC 6.3.2.12, 6.3.2.17). Catalysed by dihydrofolate synthase / folylpolyglutamate synthase: folC (CAURIS_08595).
Step 12: Dihydrofolate <=> Tetrahydrofolate. Tetrahydrofolate + NAD+ <=> Dihydrofolate + NADH + H+ (R00936, EC 1.5.1.3). Catalysed by dihydrofolate reductase: folA (CAURIS_03385). Alternatively: Tetrahydrofolate + NADP+ <=> Dihydrofolate + NADPH + H+ (R00939, EC 1.5.1.3). Catalysed by dihydrofolate reductase: folA.

Further reactions
* GTP => 2,5-Diamino-6-(5-phospho-D-ribosylamino)pyrimidin-4(3H)-one. GTP + 4 H2O <=> Formate + 2,5-Diamino-6-(5-phospho-D-ribosylamino)pyrimidin-4(3H)-one + 2 Orthophosphate (R00425, EC 3.5.4.25). Catalysed by 3,4-dihydroxy 2-butanone 4-phosphate synthase / GTP cyclohydrolase II: ribBA1 (CAURIS_06115).
* Adenylated molybdopterin => Molybdoenzyme molybdenum cofactor. Adenylated molybdopterin + Molybdate <=> Molybdoenzyme molybdenum cofactor + AMP + H2O (R09735, EC 2.10.1.1). Catalysed by molybdopterin molybdotransferase: moeA (CAURIS_03555).
* 7,8-Dihydroneopterin => 7,8-Dihydroxanthopterin. 7,8-Dihydroneopterin + Oxygen <=> 7,8-Dihydroxanthopterin + Formate + Glycolaldehyde (R11037, EC 1.13.11.81). Catalysed by 7,8-dihydroneopterin aldolase/epimerase/oxygenase: folB.
* 7,8-Dihydroneopterin <=> 7,8-Dihydromonapterin (R11073, EC 5.1.99.8). Catalysed by 7,8-dihydroneopterin aldolase/epimerase/oxygenase: folB.
* Dihydrofolate <=> Folate. Dihydrofolate + NAD+ <=> Folate + NADH + H+ (R02235, EC 1.5.1.3). Catalysed by dihydrofolate reductase: folA.
* Folate => Tetrahydrofolate. Tetrahydrofolate + 2 NAD+ <=> Folate + 2 NADH + 2 H+ (R00937, EC 1.5.1.3). Catalysed by dihydrofolate reductase: folA.
* Tetrahydrofolate <=> THF-L-glutamate. ATP + Tetrahydrofolate + L-Glutamate <=> ADP + Orthophosphate + THF-L-glutamate (R00942, EC 6.3.2.17). Catalysed by dihydrofolate synthase / folylpolyglutamate synthase: folC.
* Folate => Tetrahydrofolate. Tetrahydrofolate + 2 NADP+ <=> Folate + 2 NADPH + 2 H+ (R00940, EC 1.5.1.3). Catalysed by dihydrofolate reductase: folA.
* Dihydrofolate <=> Folate. Dihydrofolate + NADP+ <=> Folate + NADPH + H+ (R02236, EC 1.5.1.3). Catalysed by dihydrofolate reductase: folA.
* 7,8-Dihydrobiopterin => Tetrahydrobiopterin. Tetrahydrobiopterin + NADP+ <=> 7,8-Dihydrobiopterin + NADPH + H+ (R11765, EC 1.5.1.3). Catalysed by dihydrofolate reductase: folA.
* Chorismate => 4-Amino-4-deoxychorismate. Chorismate + L-Glutamine <=> 4-Amino-4-deoxychorismate + L-Glutamate (R01716, EC 2.6.1.85). Catalysed by para-aminobenzoate synthetase: pabB1 (CAURIS_06025), pabB2 (CAURIS_07265).
* 4-Amino-4-deoxychorismate => 4-Aminobenzoate. 4-Amino-4-deoxychorismate <=> 4-Aminobenzoate + Pyruvate (R05553, EC 4.1.3.38). Catalysed by 4-amino-4-deoxychorismate lyase: ilvE2 (CAURIS_09255).
* THF-polyglutamate <=> THF-polyglutamate. ATP + THF-polyglutamate(n) + L-Glutamate <=> ADP + Orthophosphate + THF-polyglutamate(n+1) (R04241, EC 6.3.2.17). Catalysed by dihydrofolate synthase / folylpolyglutamate synthase: folC.

Modules complete in this genome
* Tetrahydrofolate biosynthesis, GTP => THF (M00126)
